# Ether lipid metabolism - Solanum stenotomum
KEGG pathway sstn00565
Organism: Solanum stenotomum (Eukaryotes > Plants > Eudicots > Nightshade family)
Genes are placed on KEGG's reference pathway by orthology. The organism may not use every step.
Class: Metabolism > Lipid metabolism

[Reactions]
  O-1-Alk-1-enyl-2-acyl-sn-glycero-3-phosphoethanolamine => 1-(1-Alkenyl)-sn-glycero-3-phosphoethanolamine. O-1-Alk-1-enyl-2-acyl-sn-glycero-3-phosphoethanolamine + H2O <=> 1-(1-Alkenyl)-sn-glycero-3-phosphoethanolamine + Carboxylate (R07379, EC 3.1.1.4). Catalysed by secretory phospholipase A2: 125877854; TAG lipase / steryl ester hydrolase / phospholipase A2 / LPA acyltransferase: 125864665, 125866119.
  O-1-Alk-1-enyl-2-acyl-sn-glycero-3-phosphoethanolamine => 1-Alkenyl-2-acylglycerol. O-1-Alk-1-enyl-2-acyl-sn-glycero-3-phosphoethanolamine + H2O <=> 1-Alkenyl-2-acylglycerol + Ethanolamine phosphate (R07381, EC 3.1.4.3). Catalysed by phospholipase C: 125849271, 125857578, 125871253.
  O-1-Alk-1-enyl-2-acyl-sn-glycero-3-phosphoethanolamine <=> 1-Alkenyl-2-acylglycerol. O-1-Alk-1-enyl-2-acyl-sn-glycero-3-phosphoethanolamine + CMP <=> 1-Alkenyl-2-acylglycerol + CDP-ethanolamine (R07384, EC 2.7.8.1). Catalysed by ethanolaminephosphotransferase: 125866972.
  O-1-Alk-1-enyl-2-acyl-sn-glycero-3-phosphoethanolamine => 2-Acyl-1-(1-alkenyl)-sn-glycero-3-phosphate. O-1-Alk-1-enyl-2-acyl-sn-glycero-3-phosphoethanolamine + H2O <=> 2-Acyl-1-(1-alkenyl)-sn-glycero-3-phosphate + Ethanolamine (R07385, EC 3.1.4.4). Catalysed by phospholipase D1/2: 125841367, 125842624, 125846666, 125853036, 125853717, 125854369, 125857928, 125860178, 125860380, 125862752, 125864438, 125865061, 125867260, 125874076, 125874253; phospholipase D3/4: 125842520.
  1-Organyl-2-lyso-sn-glycero-3-phosphocholine => 2-Acetyl-1-alkyl-sn-glycero-3-phosphocholine. Acetyl-CoA + 1-Organyl-2-lyso-sn-glycero-3-phosphocholine <=> CoA + 2-Acetyl-1-alkyl-sn-glycero-3-phosphocholine (R03437, EC 2.3.1.67). Catalysed by lysophosphatidylcholine acyltransferase / lyso-PAF acetyltransferase: 125854797, 125862816; lysophospholipid acyltransferase: 125841457, 125842072, 125862106.
  1-Organyl-2-lyso-sn-glycero-3-phosphocholine => 1-Radyl-2-acyl-sn-glycero-3-phosphocholine. Acyl-CoA + 1-Organyl-2-lyso-sn-glycero-3-phosphocholine <=> CoA + 1-Radyl-2-acyl-sn-glycero-3-phosphocholine (R03438, EC 2.3.1.23). Catalysed by lysophosphatidylcholine acyltransferase / lyso-PAF acetyltransferase: 125854797, 125862816.
  1-Radyl-2-acyl-sn-glycero-3-phosphocholine => 1-Organyl-2-lyso-sn-glycero-3-phosphocholine. 1-Radyl-2-acyl-sn-glycero-3-phosphocholine + H2O <=> 1-Organyl-2-lyso-sn-glycero-3-phosphocholine + Carboxylate (R07387, EC 3.1.1.4). Catalysed by secretory phospholipase A2: 125877854; TAG lipase / steryl ester hydrolase / phospholipase A2 / LPA acyltransferase: 125864665, 125866119.
  1-Alkyl-2-acylglycerol => 1-Alkyl-2-acylglycerophosphoethanolamine. CDP-ethanolamine + 1-Alkyl-2-acylglycerol <=> CMP + 1-Alkyl-2-acylglycerophosphoethanolamine (R06364, EC 2.7.8.1). Catalysed by ethanolaminephosphotransferase: 125866972.

[Compounds on the reference map, across all species]
sn-Glycero-3-phosphocholine; Plasmenylcholine; sn-Glycero-3-phosphoethanolamine; 2-Acetyl-1-alkyl-sn-glycero-3-phosphate; 1-Alkyl-sn-glycerol; 1-Alkyl-2-acylglycerol; Acylglycerone phosphate; 1-Alkenyl-2-acylglycerol; O-Alkylglycerone phosphate; 1-Alkyl-2-acetyl-sn-glycerol; 1-Alkyl-sn-glycero-3-phosphate; 1-Organyl-2-lyso-sn-glycero-3-phosphocholine; 1-O-Alkyl-2-acetyl-3-acyl-sn-glycerol; 1-Alkyl-2-acylglycerophosphoethanolamine; 1-(1-Alkenyl)-sn-glycero-3-phosphocholine; 2-Acetyl-1-alkyl-sn-glycero-3-phosphocholine; 1-(1-Alkenyl)-sn-glycero-3-phosphoethanolamine; O-1-Alk-1-enyl-2-acyl-sn-glycero-3-phosphoethanolamine; 1-Radyl-2-acyl-sn-glycero-3-phosphocholine; 2-Acyl-1-alkyl-sn-glycero-3-phosphate; 1-(1-Alkenyl)-sn-glycerol; 1-(1-Alkenyl)-sn-glycero-3-phosphate; 2-Acyl-1-(1-alkenyl)-sn-glycero-3-phosphate; Seminolipid; Galactosyl-1-alkyl-2-acylglycerol

[Related pathways]
  Glycerophospholipid metabolism
